Organism: Hyphomicrobium MC1, genome GCF_000253295.1 (Alphaproteobacteria); 2 of 6 orthologous groups of one pathway present.

- ChiX, Type X secretion system peptidoglycan hydrolase component ChiX (COG6078): HYPMC_RS10030 (WP_013947800.1, 1205 aa), HYPMC_RS14975 (WP_013948833.1, 267 aa)
- ZliS, Type X secretion system component, combines lysozyme-like N-acetylmuramidase GH108 and peptidoglycan hydrolase domains (COG3926): HYPMC_RS10920 (WP_013947993.1, 435 aa)
Not found in this genome: ChiW (COG6077), ChiY (COG6079), ChiZ (COG6080), LydA (COG6081)

Pathway or system: Type X secretion system.
